A KEGG organism pathway
Organism: Burkholderia humptydooensis FDAARGOS_899 (Prokaryotes > Bacteria > Betaproteobacteria > Burkholderia)
Genes are placed on KEGG's reference pathway by orthology. The organism may not use every step.

Genes:
- mutS (I6G56_13445): DNA mismatch repair protein MutS [K03555]
- mutL (I6G56_16725): DNA mismatch repair endonuclease MutL [K03572]
- I6G56_09285: UvrD-helicase domain-containing protein [K03657; EC 5.6.2.4]
- I6G56_05465: exodeoxyribonuclease VII large subunit [K03601; EC 3.1.11.6]
- I6G56_26395: exodeoxyribonuclease VII small subunit [K03602; EC 3.1.11.6]
- recJ (I6G56_13590): single-stranded-DNA-specific exonuclease RecJ [K07462; EC 3.1.-.-]
- ssb (I6G56_04120): single-stranded DNA-binding protein [K03111]
- dnaE (I6G56_06720): DNA polymerase III subunit alpha [K02337; EC 2.7.7.7]
- I6G56_01905: DNA polymerase III subunit beta [K02338; EC 2.7.7.7]
- I6G56_12035: DNA polymerase III subunit gamma/tau [K02343; EC 2.7.7.7]
- I6G56_17345: DNA polymerase III subunit delta [K02340; EC 2.7.7.7]
- I6G56_12395: DNA polymerase III subunit delta' [K02341; EC 2.7.7.7]
- I6G56_00980: 3'-5' exonuclease [K02342; EC 2.7.7.7]
- dnaQ (I6G56_08455): DNA polymerase III subunit epsilon [K02342; EC 2.7.7.7]
- I6G56_15400: 3'-5' exoribonuclease [K02342; EC 2.7.7.7]
- I6G56_05895: DNA polymerase III subunit chi [K02339; EC 2.7.7.7]
- ligA (I6G56_13070): NAD-dependent DNA ligase LigA [K01972; EC 6.5.1.2]
- I6G56_15235: DNA adenine methylase [K06223; EC 2.1.1.72]

Name of this pathway: Mismatch repair - Burkholderia humptydooensis FDAARGOS_899
KEGG pathway bhg03430
Class: Genetic Information Processing > Replication and repair
